Regulon: Vradi01g05670 targets
Species: Vigna radiata
Database: PlantRegMap
Method: promoter motif matches that lie in conserved elements or pass the FunTFBS conservation filter

Targets with a functional binding site (FunTFBS) (12):
Vradi01g10510, Vradi0261s00010, Vradi02g02710, Vradi02g12010, Vradi03g04730, Vradi04g08090, Vradi05g13390, Vradi07g29480, Vradi09g00930, Vradi09g00970, Vradi10g03000, Vradi10g09800

Targets with a motif in a conserved element (25):
Vradi02g02930, Vradi06g08550, Vradi08g09740, Vradi10g11590, Vradi08g07340, Vradi02g04340, Vradi0007s01150, Vradi06g16520, Vradi10g04560, Vradi05g16910, Vradi03g07590, Vradi07g10590, Vradi01g13700, Vradi02g12100, Vradi0111s00190, Vradi11g11150, Vradi01g07400, Vradi0111s00330, Vradi07g27980, Vradi05g09990, Vradi03g00510, Vradi03g08290, Vradi0246s00360, Vradi03g05080, Vradi01g09370
